UDP-alpha-D-glucuronate biosynthesis in Parathermosynechococcus lividus PCC 6715

Class: Nucleotide-sugar biosynthesis. Proteins placed by automatic annotation (unreviewed entries).

Sub-pathway: UDP-alpha-D-glucuronate from UDP-alpha-D-glucose
Step 1 of 1: UDP-glucose 6-dehydrogenase (EC 1.1.1.22). Genes: BRW62_09675 (A0A2D2Q385)
  UDP-alpha-D-glucose + 2 NAD(+) + H2O = UDP-alpha-D-glucuronate + 2 NADH + 3 H(+) [RHEA:23596]
